Pathway: Glycerolipid metabolism - Streptomyces actuosus
KEGG pathway sact00561
Organism: Streptomyces actuosus (Prokaryotes > Bacteria > Actinomycetota > Streptomyces)
The steps and any description are KEGG's general ones. This genome's genes are matched to them by orthology.
Only part of this genome's gene assignments is listed here.
Class: Metabolism > Lipid metabolism

Reactions:
- 1-Acyl-sn-glycerol 3-phosphate => Phosphatidate. Phosphatidate + CoA <=> 1-Acyl-sn-glycerol 3-phosphate + Acyl-CoA (R02241, EC 2.3.1.51). Catalysed by 1-acyl-sn-glycerol-3-phosphate acyltransferase: DMT42_05155, DMT42_06810, DMT42_07945, DMT42_10625.
- 1,2-Diacyl-sn-glycerol => Triacylglycerol. Triacylglycerol + CoA <=> 1,2-Diacyl-sn-glycerol + Acyl-CoA (R02251, EC 2.3.1.20). Catalysed by wax synthase / diacylglycerol O-acyltransferase: DMT42_33520.
- sn-Glycerol 3-phosphate => Glycerol. sn-Glycerol 3-phosphate + H2O <=> Glycerol + Orthophosphate (R00841, EC 3.1.3.21). Catalysed by glycerol-1-phosphatase: DMT42_08095.
- Glycerol => sn-Glycerol 3-phosphate. ATP + Glycerol <=> ADP + sn-Glycerol 3-phosphate (R00847, EC 2.7.1.30). Catalysed by glycerol kinase: glpK (DMT42_03870), glpK (DMT42_05920), glpK (DMT42_07320).
- Digalactosyl-diacylglycerol => 1,2-Diacyl-3-beta-D-galactosyl-sn-glycerol. Digalactosyl-diacylglycerol + H2O <=> 1,2-Diacyl-3-beta-D-galactosyl-sn-glycerol + D-Galactose (R04470, EC 3.2.1.22). Catalysed by alpha-galactosidase: DMT42_01310, DMT42_04430, DMT42_35850.
- Glycerone => Glycerone phosphate. Phosphoenolpyruvate + Glycerone <=> Pyruvate + Glycerone phosphate (R01012, EC 2.7.1.121). Catalysed by phosphoenolpyruvate---glycerone phosphotransferase subunit DhaK: dhaK (DMT42_03460); phosphoenolpyruvate---glycerone phosphotransferase subunit DhaL: dhaL (DMT42_03465); phosphoenolpyruvate---glycerone phosphotransferase subunit DhaM: DMT42_03470.
- D-Glyceraldehyde <=> D-Glycerate. D-Glyceraldehyde + NAD+ + H2O <=> D-Glycerate + NADH + H+ (R01752, EC 1.2.1.3). Catalysed by aldehyde dehydrogenase (NAD+): DMT42_02990, DMT42_07615, DMT42_21690, DMT42_24460.
- D-Glycerate => 2-Phospho-D-glycerate. D-Glycerate + ATP <=> 2-Phospho-D-glycerate + ADP (R08572, EC 2.7.1.165). Catalysed by glycerate 2-kinase: DMT42_31195.
- Glycerol <=> D-Glyceraldehyde. Glycerol + NADP+ <=> D-Glyceraldehyde + NADPH + H+ (R01041, EC 1.1.1.2). Catalysed by alcohol dehydrogenase (NADP+): DMT42_24605.
